Organism: Schaalia turicensis ACS-279-V-Col4. Proteins placed by automatic annotation (unreviewed entries).

Other members. Genes: efp (HMPREF9241_00784, K0Z260)

Pathway: polypeptide chain elongation (protein biosynthesis) in Schaalia turicensis ACS-279-V-Col4.
